KBase model GCF_000019485.1: Peptidoglycan biosynthesis
Organism: Picosynechococcus sp. PCC 7002
7 reactions and 4 genes.
The model file names no subsystems; reactions are grouped by the subsystem or pathway that their identifiers have in BiGG, VMH, KEGG or MetaCyc, so a group may be only a fragment of its pathway.

- H2O + Bactoprenyl diphosphate => Phosphate + 2 H+ + Undecaprenylphosphate in the cytosol. Undecaprenyl-diphosphate phosphohydrolase (EC 3.6.1.27), encoded by SYNPCC7002_RS01290. KEGG R05627.
- Undecaprenylphosphate + UDPMurAc(oyl-L-Ala-D-gamma-Glu-L-Lys-D-Ala-D-Ala) <=> UMP + MurAc(oyl-L-Ala-D-gamma-Glu-L-Lys-D-Ala-D-Ala)-diphospho- undecaprenol in the cytosol. UDPMurAc(oyl-L-Ala-D-gamma-Glu-L-Lys-D-Ala-D-Ala):undecaprenyl-phosphate phospho-N-acetylmuramoyl-pentapeptide-transferase (EC 2.7.8.13), encoded by SYNPCC7002_RS08050. KEGG R05629.
- Undecaprenylphosphate + UDP-N-acetylmuramoyl-L-alanyl-D-glutamyl-6-carboxy-L-lysyl-D-alanyl- D-alanine <=> UMP + Undecaprenyl-diphospho-N-acetylmuramoyl-L-alanyl-D-glutamyl-meso-2-6-diaminopimeloyl-D-alanyl-D-alanine in the cytosol. UDP-N-acetylmuramoyl-L-alanyl-gamma-D-glutamyl-meso-2,6-diaminopimeloyl-D-alanyl-D-alanine:undecaprenyl-phosphate phospho-N-acetylmuramoyl-pentapeptide-transferase (EC 2.7.8.13), encoded by SYNPCC7002_RS08050. KEGG R05630.
- UDP-N-acetylglucosamine + Undecaprenyl-diphospho-N-acetylmuramoyl-L-alanyl-D-glutamyl-meso-2-6-diaminopimeloyl-D-alanyl-D-alanine <=> UDP + Undecaprenyl-diphospho-N-acetylmuramoyl--N-acetylglucosamine-L-ala-D-glu-meso-2-6-diaminopimeloyl-D-ala-D-ala in the cytosol. UDP-N-acetyl-D-glucosamine:undecaprenyl-diphospho-N-acetylmuramoyl-L-alanyl-gamma-D-glutamyl-meso-2,6-diaminopimeloyl-D-alanyl-D-alanine 4-beta-N-acetylglucosaminlytransferase (EC 2.4.1.227), encoded by SYNPCC7002_RS12815. KEGG R05032.
- ATP + NH3 + Undecaprenyl-diphospho-N-acetylmuramoyl--N-acetylglucosamine-L-ala-D-glu-meso-2-6-diaminopimeloyl-D-ala-D-ala => ADP + Phosphate + H+ + Undecaprenyl-diphospho-N-acetylmuramoyl-(N-acetylglucosamine)-L-alanyl-D-glutaminyl-meso-2,6-diaminopimeloyl-D-alanyl-D-alanine in the cytosol. Undecaprenyl-diphospho-N-acetylmuramoyl-(N-acetylglucosamine)- (EC 6.3.1.2), encoded by SYNPCC7002_RS08165.
- UDP-N-acetylglucosamine + MurAc(oyl-L-Ala-D-gamma-Glu-L-Lys-D-Ala-D-Ala)-diphospho- undecaprenol <=> UDP + Undecaprenyl-diphospho-N-acetylmuramoyl-(N-acetylglucosamine)-L-alanyl-gamma-D-glutamyl-L-lysyl-D-alanyl-D-alanine in the cytosol. UDP-N-acetyl-D-glucosamine:N-acetyl-alpha-D-muramyl(oyl-L-Ala-gamma-D-Glu-L-Lys-D-Ala-D-Ala)-diphosphoundecaprenol 4-beta-N-acetylglucosaminlytransferase (EC 2.4.1.227), encoded by SYNPCC7002_RS12815. KEGG R05662.
- ATP + NH3 + Undecaprenyl-diphospho-N-acetylmuramoyl-(N-acetylglucosamine)-L-alanyl-gamma-D-glutamyl-L-lysyl-D-alanyl-D-alanine => ADP + Phosphate + H+ + Undecaprenyl-diphospho-N-acetylmuramoyl-(N-acetylglucosamine)-L-alanyl-D-isoglutaminyl-L-lysyl-D-alanyl-D-alanine in the cytosol. Undecaprenyl-diphospho-N-acetylmuramoyl-(N-acetylglucosamine)-L-alanyl-gamma-D-glutamyl-L-lysyl-D-alanyl-D-alanine:ammonia ligase (ADP-forming) (EC 6.3.5.-), encoded by SYNPCC7002_RS08165. KEGG R05030.